MapMan bin: RNA processing > pre-mRNA splicing > U12-type-intron-specific minor spliceosome > U11 small nuclear ribonucleoprotein particle (snRNP) > protein factor (U11-48K)
Species: Brassica oleracea
Database: MapMan bin assignment (PLAZA 5.0)
Identifier: 16.2.4.1.2
Parent bin: RNA processing > pre-mRNA splicing > U12-type-intron-specific minor spliceosome > U11 small nuclear ribonucleoprotein particle (snRNP)

Genes assigned to this bin (1):
- BolC3t16339H
